A KEGG organism pathway
Organism: Dickeya dianthicola (Prokaryotes > Bacteria > Enterobacteria > Dickeya)
The steps and any description are KEGG's general ones. This genome's genes are matched to them by orthology.

Genes
  DDI_3554: Phospho-N-acetylmuramoyl-pentapeptide-transfera e [K01000; EC 2.7.8.13]
  DDI_3397: Alanine racemase, biosynthetic [K01775; EC 5.1.1.1]
  DDI_0574: D-alanine--D-alanine ligase [K01921; EC 6.3.2.4]
  DDI_3555: UDP-N-acetylmuramoylalanyl-D-glutamyl-2,6 diaminopimelate--D-alanyl-D-alanine ligase [K01929; EC 6.3.2.10]
  DDI_3551: UDP-N-acetylglucosamine--N-acetylmuramyl (pentapeptide) pyrophosphoryl-undecaprenol N-acetylglucosamine transferase [K02563; EC 2.4.1.227]

Name of this pathway: Vancomycin resistance - Dickeya dianthicola
KEGG pathway ddq01502
Class: Human Diseases > Drug resistance: antimicrobial

Vancomycin (VCM) is a glycopeptide antibiotic agent that inhibits the synthesis of peptidolgycan in the production of bacterial cell walls. It is active in most Gram-positive bacteria and acts by binding to the D-Ala-D-Ala C-terminus of pentapeptide, thus blocking the addition of subunits to the peptidoglycan backbone. The resistance to VCM was first described among enterococci in the late 1980s in Europe. Subsequently, vancomycin-resistant enteococci (VRE) have been observed in many countries. The genes encoding resistance are carried on plasmids that can tranfer themselves from cell to cell and on tranponsons that can jump from plamids to the chromosome. Up to now, at least six resistance operon types are characterized, namely VanA, VanB, VanC, VanD, VanE and VanG. The VanA and VanB operons are detected on plasmids or in the chromosome, whereas the rest are found in the chromosome. In addition, Streptomyces, which is non-pathogenic, non-glycopeptide-producing actinomycete, also shows high-level resistance to VCM. In Streptomyces, novel genes (vanK and vanJ) are characterized with no counterparts found in the resistance clusters of pathogenic bacteria. The expression of vancomycin resistance pathway is induced by the VanS-VanR two component system, and D-Ala-D-Lac or D-Ala-D-Ser dipsipeptides are formed in place of D-Ala-D-Ala dipeptide. Thus, VCM cannot bind to pentadepsipeptide[D-Lac] or pentadepsipeptide[D-Ser]. The D-Ala-D-Lac variation shows high levels of resistance to VCM, especially in VanA type, wheras the D-Ala-D-Ser variation shows low levels of resistance. The modified pepidoglycan can interact with cross-linking enzymes (PBPs), thus cell wall is successfully formed.
